# Cationic antimicrobial peptide (CAMP) resistance - Magnetospirillum sp. XM-1
KEGG pathway magx01503
Organism: Magnetospirillum sp. XM-1 (Prokaryotes > Bacteria > Alphaproteobacteria > Magnetospirillum)
The steps and any description are KEGG's general ones. This genome's genes are matched to them by orthology.
Class: Human Diseases > Drug resistance: antimicrobial

Interactions and regulation (reference wiring, genes placed by orthology):
XM1_4028 [cpxR] induces expression of XM1_4149 [amiABC] and degP group (degP, mamE, mamO, XM1_4173 [degP], XM1_2081 [degP]).
XM1_4269 [acrA] group (XM1_4269 [acrA], XM1_3761 [acrA], XM1_3773 [acrA], XM1_4577 [acrA], XM1_2708 [acrA]) binds XM1_3065 [tolC].
lpxA activates KDO2-lipid A.

Genes:
XM1_4028: putative two-component response regulator (CheY-like) [K07662]
XM1_4149: Putative N-acetylmuramoyl-L-alanine amidase [K01448; EC 3.5.1.28]
degP (XM1_4367): Serine endoprotease [K04771; EC 3.4.21.107]
XM1_4173: Putative trypsin-like serine protease [K04771; EC 3.4.21.107]
XM1_2081: Trypsin-like serine protease [K04771; EC 3.4.21.107]
mamE (XM1_2342): Magnetosome protein MamE [K04771; EC 3.4.21.107]
mamO (XM1_2348): Magnetosome protein MamO [K04771; EC 3.4.21.107]
mamE (XM1_2397): Magnetosome protein MamE [K04771; EC 3.4.21.107]
mamO (XM1_2399): Magnetosome protein MamO (partial) [K04771; EC 3.4.21.107]
XM1_4269: Putative RND efflux membrane fusion protein precursor [K03585]
XM1_3761: conserved protein of unknown function(containing RND_mfp: efflux transporter, RND family, MFP subun domain,125-237;containing HlyD_3 domain,133-222;containing HlyD-like secretion proteins domain 22-242) [K03585]
XM1_3773: HlyD family secretion protein [K03585]
XM1_4577: putative membrane-fusion protein (or HlyD family secretion protein) [K03585]
XM1_2708: conserved exported protein of unknown function [K03585]
XM1_3065: putative outer membrane efflux protein [K12340]
lpxA (XM1_3223): UDP-N-acetylglucosamine acetyltransferase [K00677; EC 2.3.1.129]
XM1_1026: Conserved protein of unknowm function [K03739]
